Coenzyme metabolism > pyridoxalphosphate synthesis > pyridoxal 5'-phosphate synthase complex > glutaminase component
Arabidopsis thaliana, MapMan bin assignment (Mercator4 X4, Ensembl Plants 39)

Identifier: 7.7.1.2
Parent bin: Coenzyme metabolism > pyridoxalphosphate synthesis > pyridoxal 5'-phosphate synthase complex

Genes assigned to this bin (1):
- PDX2 (pyridoxine biosynthesis 2)
